Organism: Chlorocebus sabaeus
Source: Rat Genome Database Pathway Ontology annotations
Evidence codes: ISO sequence orthology

Genes annotated directly (2):
- APLNR (apelin receptor): ISO PMID:14645236
- APLN (apelin): ISO PMID:14645236

Pathway: apelin signaling pathway
The apelin signaling pathway plays a role in the vascular, cardiac, bone and digestive systems as well as in the brain.
Identifier: PW:0000459
Parent terms: is a peptide and protein hormone signaling pathway
